Organism: Schistosoma japonicum. Proteins placed by automatic annotation (unreviewed entries).

Member: glycogen(starch) synthase (EC 2.4.1.11). Genes: GYS1 (C1L4V5), Q5C125, EWB00_011316 (A0A4Z2DL31)
  [(1->4)-alpha-D-glucosyl](n) + UDP-alpha-D-glucose = [(1->4)-alpha-D-glucosyl](n+1) + UDP + H(+) [RHEA:18549]
Member: UTP--glucose-1-phosphate uridylyltransferase (EC 2.7.7.9). Genes: Q5BWC4, Q5C211, Q5D985, EWB00_002536 (A0A4Z2DBW3)
  alpha-D-glucose 1-phosphate + UTP + H(+) = UDP-alpha-D-glucose + diphosphate [RHEA:19889]

Pathway: glycogen biosynthesis (glycan biosynthesis) in Schistosoma japonicum.
